tetrahydrofolate salvage from 5,10-methenyltetrahydrofolate

Organism: Eucalyptus grandis
Source: EgrandisCyc enzyme list, placed on PMN pathways by enzyme name (computationally predicted pathway/genome database)

Identifier: PWY-6613
Synonyms: folic acid salvage; folate salvage; THF salvage
Pathway class: Folate Biosynthesis
Linked pathways: 5,6,7,8-tetrahydrofolate -> folate polyglutamylation
Evidence in the reference record: experimental

Summary (from the reference record of this pathway):
General Background

Tetrahydrofolate (vitamin B9) and its derivatives, commonly termed folates, are essential cofactors that facilitate the transfer of one-carbon units from donor molecules into important biosynthetic pathways leading to methionine, purine, and pyrimidine biosynthesis. Folates also mediate the interconversion of serine and glycine, play a role in histidine catabolism [PMID 11001804], and in plants are also involved in photorespiration, amino acid metabolism and chloroplastic protein biosynthesis [PMID 11960743] [PMID 12644692].

Folates are abundant in green leaves, and folic acid was initially isolated from a large amount (four tons) of spinach leaves. The name folate is derived from the Latin folium (leaf) [PMID 3067148].

Folates are modified by the addition of glutamate moieties conjugated one to another via a series of γ-glutamyl links to form an oligo-γ-glutamyl tail. The polyglutamylated forms are usually preferred by the enzymes that use folates since the turnover rate of those compounds is markedly increased [PMID 9190084]. In addition, in eukaryotic cells the glutamylated forms of folate facilitate the retention of the vitamin within the cell and its subcellular compartments [PMID 1916088].

tetrahydropteroyl mono-L-glutamate (H4PteGlu1) is merely the parent structure of this large family of coenzymes. Members of the family differ in the oxidation state of the pteridine ring, the character of the one-carbon substituent at the N5 and N10 positions (see folate transformations I), and the number of conjugated glutamate residues (see folate polyglutamylation).

About This Pathway

While plants and many microorganisms can synthesize folate coenzymes by the de novo synthesis pathway (see superpathway of tetrahydrofolate biosynthesis), many of them are also capable of salvaging folate from different varieties, such as the 5,10-methenyl form, or the 5- or 10-formyl forms. This pathway describes the conversion of pre-existing 5,10-methylene-tetrahydrofolate and N10-formyl-tetrahydrofolate to tetrahydrofolate.

As vertebrates are not able to synthesize folate in vivo, they are absolutely dependent on nutritional sources, making folate a vitamin. Food folates exist mainly as the polyglutamylated forms N5-methyl-tetrahydrofolate and N10-formyl-tetrahydrofolate (formyl-H4PteGlun) [PMID 405403]. The polyglutamyl folates are first hydrolyzed to monoglutamate forms by γ-glutamyl hydrolase, and subsequently metabolized into N5-methyl-tetrahydropteroyl mono-L-glutamate. More about that process is found at the pathway glutamate removal from folates.

Insufficient supply of the vitamin in vertebrates leads to anemia in adults, and has been shown to cause neural tube malformation in human embryos [PMID 11744531]. In addition, folate defficiency has been linked to a number of other birth defects, several types of cancer, dementia, affective disorders, Down's syndrom, and serious conditions affecting pregnancy outcome (for a review, see [PMID 11001804]).

Reactions in order:
1. a 5,10-methenyltetrahydrofolate + H2O <=> an N10-formyltetrahydrofolate + H+ (EC 3.5.4.9; METHENYLTHFCYCLOHYDRO-RXN)
   enzyme: methenyltetrahydrofolate cyclohydrolase, encoded by Eucgr.E00181, Eucgr.E03447, Eucgr.E00183, Eucgr.J01713, Eucgr.J01717, Eucgr.J01710, Eucgr.J01714, Eucgr.K01319, Eucgr.K03460
2. an N10-formyltetrahydrofolate + N1-(5-phospho-β-D-ribosyl)glycinamide => a tetrahydrofolate + N2-formyl-N1-(5-phospho-β-D-ribosyl)glycinamide + H+ (EC 2.1.2.2; GART-RXN)
   enzyme: phosphoribosylglycinamide formyltransferase, encoded by Eucgr.A00642, Eucgr.I00305

Genes (11): Eucgr.E00181, Eucgr.E03447, Eucgr.E00183, Eucgr.J01713, Eucgr.J01717, Eucgr.J01710, Eucgr.J01714, Eucgr.K01319, Eucgr.K03460, Eucgr.A00642, Eucgr.I00305
